Coenzyme A biosynthesis in Promicromonospora sukumoe

Class: Cofactor biosynthesis. Proteins placed by automatic annotation (unreviewed entries).

Sub-pathway: CoA from (R)-pantothenate
Step 1 of 5: pantothenate kinase (EC 2.7.1.33). Genes: coaA (FHX71_005477, A0A7W3PGQ1)
  (R)-pantothenate + ATP = (R)-4'-phosphopantothenate + ADP + H(+) [RHEA:16373]
Step 3 of 5: phosphopantothenoylcysteine decarboxylase (EC 4.1.1.36); phosphopantothenate--cysteine ligase (CTP) (EC 6.3.2.5). Genes: coaBC (FHX71_001922, A0A7W3J833)
  N-[(R)-4-phosphopantothenoyl]-L-cysteine + H(+) = (R)-4'-phosphopantetheine + CO2 [RHEA:16793]
  (R)-4'-phosphopantothenate + L-cysteine + CTP = N-[(R)-4-phosphopantothenoyl]-L-cysteine + CMP + diphosphate + H(+) [RHEA:19397]
Step 4 of 5: pantetheine-phosphate adenylyltransferase (EC 2.7.7.3). Genes: coaD (FHX71_003663, A0A7W3JBD0)
  (R)-4'-phosphopantetheine + ATP + H(+) = 3'-dephospho-CoA + diphosphate [RHEA:19801]
Step 5 of 5: dephospho-CoA kinase (EC 2.7.1.24). Genes: coaE (FHX71_002586, A0A7W3J9L2)
  3'-dephospho-CoA + ATP = ADP + CoA + H(+) [RHEA:18245]
